Respiration in Lachnospiraceae nov ERR2221263
Subsystem of AGORA2 Lachnospiraceae nov ERR2221263, a genome-scale metabolic model of Lachnospiraceae nov ERR2221263, version 2.01. It holds 4 reactions and 6 genes.
Reactions are grouped by the subsystem they have in other AGORA2 strains.

1. ATP synthase (four protons for one ATP) (ATPS4), EC 3.6.3.14
   ADP [cytoplasm] + 4 H+ [extracellular] + phosphate [cytoplasm] → ATP [cytoplasm] + H2O [cytoplasm] + 3 H+ [cytoplasm]
   Genes: unknown gene and ERR2221263.contigs.RAST.CDS.386 and unknown gene and ERR2221263.contigs.RAST.CDS.388 and unknown genes and ERR2221263.contigs.RAST.CDS.387 and ERR2221263.contigs.RAST.CDS.389 and ERR2221263.contigs.RAST.CDS.390
   MetaNetX MNXR81785

2. NADH dehydrogenase (menaquinone-8 & 0 protons) (NADH10), EC 1.6.5.3
   H+ + Menaquinone 8 + NADH → Menaquinol 8 + NAD+  (cytoplasm)
   Genes: ERR2221263.contigs.RAST.CDS.2117
   MetaNetX MNXR83428

3. NADH dehydrogenase (ubiquinone-8 ) (NADH5), EC 1.6.5.3
   H+ + NADH + Ubiquinone-8 → NAD+ + Ubiquinol-8  (cytoplasm)
   Genes: ERR2221263.contigs.RAST.CDS.2117
   MetaNetX MNXR83430

4. NADH dehydrogenase (demethylmenaquinone-8 & 0 protons) (NADH9), EC 1.6.5.3
   2-Demethylmenaquinone 8 + H+ + NADH → 2-Demethylmenaquinol 8 + NAD+  (cytoplasm)
   Genes: ERR2221263.contigs.RAST.CDS.2117
   MetaNetX MNXR26765